Organism: Lacibacter sediminis S13-6-22, genome GCF_014168535.1 (Bacteroidota); 6 of 16 orthologous groups of one pathway present.

- RpoA, DNA-directed RNA polymerase, alpha subunit/40 kD subunit (COG0202): H4075_RS04620 (WP_182804597.1, 332 aa)
- RpoB, DNA-directed RNA polymerase, beta subunit/140 kD subunit (COG0085): H4075_RS06475 (WP_182805233.1, 1270 aa)
- RpoC, DNA-directed RNA polymerase, beta' subunit/160 kD subunit (COG0086): H4075_RS06480 (WP_182805235.1, 1429 aa)
- RpoD, DNA-directed RNA polymerase, sigma subunit (sigma70/sigma32) (COG0568): H4075_RS03075 (WP_182804047.1, 288 aa), H4075_RS13080 (WP_129132464.1, 286 aa)
- RpoE, DNA-directed RNA polymerase specialized sigma subunit, sigma24 family (COG1595): H4075_RS00950 (WP_182803292.1, 169 aa), H4075_RS01860 (WP_182803600.1, 163 aa), H4075_RS02170 (WP_182803717.1, 166 aa), H4075_RS02360 (WP_255460290.1, 194 aa), H4075_RS02570 (WP_182803866.1, 182 aa), H4075_RS02925 (WP_182803991.1, 189 aa), H4075_RS03125 (WP_182804065.1, 156 aa), H4075_RS05330 (WP_182804845.1, 183 aa), H4075_RS05405 (WP_182804871.1, 193 aa), H4075_RS07205 (WP_182805481.1, 195 aa), H4075_RS07265 (WP_182805504.1, 191 aa), H4075_RS07865 (WP_255460396.1, 189 aa), H4075_RS08340 (WP_182805865.1, 191 aa), H4075_RS09475 (WP_182806232.1, 189 aa), H4075_RS10005 (WP_182806373.1, 202 aa), H4075_RS11885 (WP_182801063.1, 195 aa), H4075_RS12900 (WP_255460188.1, 193 aa), H4075_RS13460 (WP_255460192.1, 184 aa), H4075_RS13965 (WP_182801448.1, 161 aa), H4075_RS14385 (WP_255460200.1, 177 aa), H4075_RS15215 (WP_182801689.1, 180 aa), H4075_RS16445 (WP_182801918.1, 188 aa), H4075_RS16605 (WP_255460213.1, 186 aa), H4075_RS16635 (WP_182801954.1, 184 aa), H4075_RS16720 (WP_182801971.1, 201 aa), H4075_RS17745 (WP_182802159.1, 161 aa), H4075_RS17855 (WP_182802180.1, 209 aa), H4075_RS17985 (WP_182802205.1, 194 aa), H4075_RS19790 (WP_182802542.1, 195 aa)
- RpoN, DNA-directed RNA polymerase specialized sigma subunit, sigma54 homolog (COG1508): H4075_RS19580 (WP_182802503.1, 498 aa)
Not found in this genome: RpoE (COG3343), RpoEps (COG5503), RpoF (COG1460), RpoZ (COG1758), FliA (COG1191), RPB5 (COG2012), RPB7 (COG1095), RPB9 (COG1594), RPB11 (COG1761), RPC10 (COG1996)

Pathway or system: RNA polymerase.
